Organism: Anthoceros agrestis
Source: MapMan bin assignment (PLAZA 5.0)

Genes assigned to this bin (1):
- AagrBONN_evm.TU.Sc2ySwM_117.1985

MapMan bin: Protein homeostasis > proteolysis > serine-type peptidase activities > chloroplast Clp-type protease complex > adaptor component ClpF
Identifier: 19.4.2.9.7
Parent bin: Protein homeostasis > proteolysis > serine-type peptidase activities > chloroplast Clp-type protease complex
